Auxin signalling

Organism: Corymbia citriodora
Source: Plant Reactome R-CCI-5608118; GO: auxin-activated signaling pathway (GO:0009734)

Inferred computationally, by protein orthology, from the curated rice pathway; names of forms and residue numbers follow that pathway's proteins.

Parent pathway: Hormone signaling, transport, and metabolism; Regulation of seed size

Steps (the source gives no order; links and order are inferred where one step's product is used by another):

Step 1. IAA efflux into nucleus
PIN/IAA [cytosol] => IAA [nucleoplasm]
Where:
  PIN/IAA = complex of PIN protein, IAA
  PIN protein = any of gene-BT93_F0173, gene-BT93_A1865, Homologues of PIN 3a (LOC_OS01G45550)
  Homologues of PIN 3a (LOC_OS01G45550) = any of gene-BT93_L1954, gene-BT93_G1660
  IAA = indole-3-acetic acid
Followed by: step 2

Step 2. TIRI-IAA-AUX/IAA interaction (Auxin binds TIR1 and Aux/IAA)
IAA + AUX/IAA protein + TIR1/AFB like => TIR1-IAA-AUX/IAA complex
Compartment: nucleoplasm
Where:
  AUX/IAA protein = any of gene-BT93_F2446, Homologues of OsIAA10 - Auxin-responsive Aux/IAA gene family member (LOC_OS02G57250), Homologues of OsIAA11, Homologues of OsIAA18 - Auxin-responsive Aux/IAA gene family member (LOC_OS05G44810), Homologues of OsIAA4 - Auxin-responsive Aux/IAA gene family member (LOC_OS01G18360), gene-BT93_H2759
  Homologues of OsIAA10 - Auxin-responsive Aux/IAA gene family member (LOC_OS02G57250) = any of gene-BT93_K1272, gene-BT93_L1153
  Homologues of OsIAA11 = any of gene-BT93_H2908, gene-BT93_K0654, gene-BT93_H1806
  Homologues of OsIAA18 - Auxin-responsive Aux/IAA gene family member (LOC_OS05G44810) = any of gene-BT93_F2475, gene-BT93_E0497
  Homologues of OsIAA4 - Auxin-responsive Aux/IAA gene family member (LOC_OS01G18360) = any of gene-BT93_K2032, gene-BT93_H2759
  TIR1/AFB like = any of gene-BT93_K0784, gene-BT93_G1338
  TIR1-IAA-AUX/IAA complex = complex of AUX/IAA protein, TIR1/AFB like, IAA
Followed by: step 3

Step 3. Ubiquitination and degradation of AUX/IAA
Inputs: TIR1-IAA-AUX/IAA complex
Compartment: nucleoplasm

Step 4. ARF inactivation by AUX/IAA
ARF + AUX/IAA protein => AUX/IAA-ARF complex
Compartment: nucleoplasm
Where:
  ARF = any of Homologues of ARF (LOC_Os11g32110), Homologues of ARF (LOC_Os10g33940), gene-BT93_A1816, gene-BT93_E0769, gene-BT93_D1166, gene-BT93_F1876, gene-BT93_D0060, gene-BT93_J0358, Homologues of auxin response factor (LOC_OS01G70270), gene-BT93_G0064
  Homologues of ARF (LOC_Os11g32110) = any of gene-BT93_F0112, gene-BT93_B3013
  Homologues of ARF (LOC_Os10g33940) = any of gene-BT93_J0124, gene-BT93_K1665, gene-BT93_G1520
  Homologues of auxin response factor (LOC_OS01G70270) = any of gene-BT93_F0112, gene-BT93_B3013
  AUX/IAA-ARF complex = complex of ARF, AUX/IAA protein

Step 5. ROP activation
ROP-GDP (LOC_Os02g58730-GDP) => ROP-GTP (LOC_Os02g58730-GTP)
Compartment: cytosol
Activated by: gene-BT93_C1910
Where:
  ROP-GDP (LOC_Os02g58730-GDP) = complex of Homologues of ROP 6 Like (LOC_Os02g58730), GDP
  Homologues of ROP 6 Like (LOC_Os02g58730) = any of gene-BT93_G1092, gene-BT93_D1937
  ROP-GTP (LOC_Os02g58730-GTP) = complex of Homologues of ROP 6 Like (LOC_Os02g58730), GTP

Step 6. Clathrin-mediated endocytosis of PIN protein
PIN [plasma membrane] => PIN protein [endosome]
Where:
  PIN = any of gene-BT93_F0173, gene-BT93_A1865, Homologues of PIN 3a (LOC_OS01G45550)

Participating genes (31): gene-BT93_A1816, gene-BT93_A1865, gene-BT93_B3013, gene-BT93_C1910, gene-BT93_D0060, gene-BT93_D1166, gene-BT93_D1937, gene-BT93_E0497, gene-BT93_E0769, gene-BT93_F0112, gene-BT93_F0173, gene-BT93_F1876, gene-BT93_F2446, gene-BT93_F2475, gene-BT93_G0064, gene-BT93_G1092, gene-BT93_G1338, gene-BT93_G1520, gene-BT93_G1660, gene-BT93_H1806, gene-BT93_H2759, gene-BT93_H2908, gene-BT93_J0124, gene-BT93_J0358, gene-BT93_K0654, gene-BT93_K0784, gene-BT93_K1272, gene-BT93_K1665, gene-BT93_K2032, gene-BT93_L1153, gene-BT93_L1954